Organism: Soboliphyme baturini. Proteins placed by automatic annotation (unreviewed entries).

Sub-pathway: glutathione from L-cysteine and L-glutamate
Step 1 of 2: glutamate--cysteine ligase (EC 6.3.2.2). Genes: SBAD_LOCUS6745 (A0A183ISZ8), SBAD_LOCUS12386 (A0A183J936)
  L-cysteine + L-glutamate + ATP = gamma-L-glutamyl-L-cysteine + ADP + phosphate + H(+) [RHEA:13285]
Step 2 of 2: glutathione synthase (EC 6.3.2.3). Genes: SBAD_LOCUS4649 (A0A183IM03), SBAD_LOCUS6145 (A0A183IR98)
  gamma-L-glutamyl-L-cysteine + glycine + ATP = glutathione + ADP + phosphate + H(+) [RHEA:13557]

Not placed at a step:
Other members. Genes: SBAD_LOCUS2251 (A0A183IF57)

Pathway: glutathione biosynthesis (sulfur metabolism) in Soboliphyme baturini.
